Tricarboxylic acid cycle in Eubacterium pyruvativorans

Class: Carbohydrate metabolism. Proteins placed by automatic annotation (unreviewed entries).

Sub-pathway: (S)-malate from fumarate
Step 1 of 1: fumarate hydratase (EC 4.2.1.2). Genes: fumC (SAMN05216508_10230, A0A1I7FBJ3)
  (S)-malate = fumarate + H2O [RHEA:12460]

Not placed at a step:
Other members. Genes: SAMN05216508_10588 (A0A1I7G9K3)
